RNA biosynthesis > RNA polymerase II-dependent transcription > transcription initiation > SNAP snRNA transcription factor complex
Calamus simplicifolius, MapMan bin assignment (PLAZA 5.0)

Identifier: 15.3.3.7
Parent bin: RNA biosynthesis > RNA polymerase II-dependent transcription > transcription initiation
Child terms with annotated genes: RNA biosynthesis > RNA polymerase II-dependent transcription > transcription initiation > SNAP snRNA transcription factor complex > component SNAPC1 (1); RNA biosynthesis > RNA polymerase II-dependent transcription > transcription initiation > SNAP snRNA transcription factor complex > component SNAPC3/SRD2 (1); RNA biosynthesis > RNA polymerase II-dependent transcription > transcription initiation > SNAP snRNA transcription factor complex > component SNAPC4 (1)

RNA biosynthesis > RNA polymerase II-dependent transcription > transcription initiation > SNAP snRNA transcription factor complex > component SNAPC1 (1):
CALSI_Maker00024123

RNA biosynthesis > RNA polymerase II-dependent transcription > transcription initiation > SNAP snRNA transcription factor complex > component SNAPC3/SRD2 (1):
CALSI_Maker00028101

RNA biosynthesis > RNA polymerase II-dependent transcription > transcription initiation > SNAP snRNA transcription factor complex > component SNAPC4 (1):
CALSI_Maker00040571
